# External stimuli response > pathogen > effector-triggered immunity (ETI) network > TNL-mediated effector-triggered immunity > effector receptor (NLR)

Organism: Glycine max
Source: MapMan bin assignment (PLAZA 5.0)

Genes assigned to this bin (144):
- LOC100797163 (disease resistance protein RPV1)
- LOC100814790 (disease resistance protein RUN1)
- LOC100819599 (disease resistance protein RUN1)
- LOC106799107 (disease resistance protein RPV1)
- LOC100499653 (TIR-NBS-LRR type disease resistance protein)
- LOC100814962 (TMV resistance protein N)
- LOC100796436 (uncharacterized LOC100796436)
- LOC100305456 (TIR-NBS-LRR type disease resistance protein)
- LOC106794133 (disease resistance protein RUN1)
- LOC100778934 (disease resistance protein RPV1)
- RJ2 (TIR-NBS-LRR family protein)
- LOC100785853 (uncharacterized LOC100785853)
- LOC100809963 (TMV resistance protein N)
- Glyma.01G112300
- Glyma.15G152400
- LOC100816824 (disease resistance protein RPV1)
- LOC100819060 (disease resistance protein RPV1)
- Glyma.03G053500
- Glyma.16G214585
- Glyma.02G023600
- LOC100793798 (putative disease resistance protein At4g11170)
- LOC100806743 (disease resistance protein RUN1)
- LOC100792320 (TMV resistance protein N)
- LOC121174516 (TMV resistance protein N)
- LOC100802823 (disease resistance protein RPV1)
- LOC100791054 (disease resistance protein RPV1)
- LOC100780257 (TMV resistance protein N)
- LOC100798893 (TMV resistance protein N)
- LOC100805685 (disease resistance protein RUN1)
- Glyma.16G159200
- LOC100820213 (disease resistance protein RUN1)
- Glyma.01G033300
- LOC100817954 (TMV resistance protein N)
- LOC100813283 (disease resistance protein RPV1)
- LOC100817425 (TMV resistance protein N-like)
- LOC100790804 (disease resistance protein RUN1)
- LOC100798685 (disease resistance protein RUN1)
- LOC100797269 (disease resistance protein RPV1)
- LOC100798421 (disease resistance protein RUN1)
- LOC100786903 (disease resistance protein RUN1)
- LOC100813640 (disease resistance protein RUN1)
- Glyma.15G162733
- LOC100809413 (disease resistance protein RPV1)
- LOC100791052 (disease resistance protein RPP5)
- LOC100791578 (toll interleukin receptor)
- LOC100800964 (disease resistance protein RPV1)
- LOC121174674 (TMV resistance protein N)
- Glyma.12G132400
- Glyma.06G268467
- LOC100799036 (toll/interleukin-1 receptor homology domain-containing protein)
- LOC100817068 (disease resistance protein LAZ5)
- LOC100815297 (disease resistance protein RUN1)
- LOC112999807 (TMV resistance protein N)
- Glyma.01G032900
- GSTIR (TIR-NBS-LRR type disease resistance protein)
- LOC100500254 (TIR-NBS disease resistance-like protein)
- LOC547562 (resistance protein MG23)
- LOC100820100 (TMV resistance protein N-like)
- LOC100527447 (disease-resistance protein)
- LOC100500528 (putative disease resistance protein)
- LOC106798968 (toll/interleukin-1 receptor-like protein)
- LOC100798716 (toll/interleukin-1 receptor-like protein)
- LOC100794380 (disease resistance protein RPP5)
- Glyma.16G198900
- LOC121173506 (disease resistance protein RUN1)
- LOC100499654 (candidate disease-resistance protein)
- KR1 (resistance protein KR1)
- LOC100801890 (TMV resistance protein N)
- LOC100817950 (TMV resistance protein N)
- Glyma.03G047950
- LOC100792288 (TMV resistance protein N-like)
- LOC100778550 (TMV resistance protein N)
- LOC100799103 (disease resistance-like protein DSC1)
- LOC100796110 (disease resistance protein RPV1)
- LOC121172720 (disease resistance protein RPV1)
- LOC100799850 (TMV resistance protein N)
- LOC100807994 (TMV resistance protein N)
- LOC100812128 (disease resistance protein RUN1)
- LOC100527480 (TIR-NBS-LRR type disease resistance-like protein)
- LOC121173722 (TMV resistance protein N)
- Glyma.02G077000
- Glyma.07G067900
- LOC102666666 (disease resistance protein RPV1)
- Glyma.16G213700
- LOC100814717 (disease resistance protein RUN1)
- KR3 (disease resistance protein KR3)
- LOC100815486 (TMV resistance protein N)
- LOC121173697 (uncharacterized LOC121173697)
- LOC100786934 (disease resistance protein RPV1)
- LOC100807905 (TMV resistance protein N-like)
- LOC547561 (resistance protein LM12)
- LOC100809954 (disease resistance protein RUN1)
- LOC100792603 (TMV resistance protein N)
- LOC106794257 (TMV resistance protein N)
- LOC106796500 (toll/interleukin-1 receptor-like protein)
- LOC100809480 (disease resistance protein RPV1)
- LOC100779338 (uncharacterized LOC100779338)
- LOC106797803 (TMV resistance protein N)
- LOC102665692 (TMV resistance protein N)
- LOC100820033 (LRR domain-containing protein)
- LOC100526844 (TIR-NBS-LRR type disease resistance protein)
- LOC100816690 (disease resistance protein RPV1)
- LOC100814075 (uncharacterized LOC100814075)
- Glyma.18G128000
- LOC100784137 (disease resistance protein RPV1)
- LOC102665858 (TMV resistance protein N)
- LOC100819678 (disease resistance protein RUN1)
- LOC100499651 (TIR-NBS-LRR type disease resistance protein)
- LOC112999556 (disease resistance protein RPV1)
- LOC106798942 (toll/interleukin-1 receptor-like protein)
- LOC100805490 (disease resistance protein RPV1)
- LOC100812758 (disease resistance protein RUN1)
- LOC100790778 (disease resistance protein RUN1)
- LOC100805145 (disease resistance protein RPV1)
- LOC100805036 (disease resistance protein RPV1)
- LOC100812634 (disease resistance protein RPV1)
- Glyma.16G136200
- LOC100796826 (disease resistance protein RUN1)
- LOC100817360 (disease resistance protein RPV1)
- LOC100815768 (disease resistance protein RPV1)
- LOC100813173 (disease resistance protein RPV1)
- LOC121172892 (disease resistance protein RPV1)
- Glyma.16G215000
- LOC100808685 (uncharacterized LOC100808685)
- LOC100800776 (disease resistance protein RUN1)
- LOC102666185 (disease resistance protein RPV1)
- LOC100795233 (TMV resistance protein N)
- Glyma.06G264100
- LOC100785433 (disease resistance protein RPV1)
- LOC100778364 (TMV resistance protein N-like)
- Glyma.05G165800
- Glyma.16G214300
- LOC100816497 (TMV resistance protein N)
- LOC100808753 (disease resistance protein RPV1)
- LOC100817027 (disease resistance protein RUN1)
- LOC547563 (resistance protein MG13)
- LOC100783388 (disease resistance protein RPV1)
- LOC100810811 (TMV resistance protein N)
- Glyma.16G135900
- LOC113001952 (TMV resistance protein N)
- LOC100806688 (disease resistance protein RPP2B)
- LOC100802408 (disease resistance protein RUN1)
- Glyma.02G284200
- LOC100791719 (TMV resistance protein N)

Identifier: 26.9.2.1.1
Parent bin: External stimuli response > pathogen > effector-triggered immunity (ETI) network > TNL-mediated effector-triggered immunity
